Heme biosynthesis in Pseudactinotalea HY158

Genome GCF_009660225.1 (Actinomycetota); 10 of 14 orthologous groups present.

- GlnS, Glutamyl-tRNA synthetase (COG0008; EC 6.1.1.17): GCE65_RS05255 (WP_153877643.1, 493 aa)
  tRNA(Glu) + L-glutamate + ATP = L-glutamyl-tRNA(Glu) + AMP + diphosphate
- HemA, Glutamyl-tRNA reductase (COG0373; EC 1.2.1.70): GCE65_RS09500 (WP_194928665.1, 458 aa)
  (S)-4-amino-5-oxopentanoate + tRNA(Glu) + NADP(+) = L-glutamyl-tRNA(Glu) + NADPH + H(+)
- HemL, Glutamate-1-semialdehyde aminotransferase (COG0001; EC 5.4.3.8): GCE65_RS09460 (WP_153878209.1, 437 aa)
  (S)-4-amino-5-oxopentanoate = 5-aminolevulinate
- HemB, Delta-aminolevulinic acid dehydratase (porphobilinogen synthase) (COG0113; EC 4.2.1.24): GCE65_RS09465 (WP_255475309.1, 315 aa)
  2 5-aminolevulinate = porphobilinogen + 2 H2O + H(+)
- HemC, Porphobilinogen deaminase (COG0181; EC 2.5.1.61): GCE65_RS09475 (WP_228759874.1, 310 aa)
  4 porphobilinogen + H2O = hydroxymethylbilane + 4 NH4(+)
- HemD, Uroporphyrinogen-III synthase (COG1587; EC 4.2.1.75): GCE65_RS09470 (WP_153878211.1, 254 aa)
  hydroxymethylbilane = uroporphyrinogen III + H2O
- HemE, Uroporphyrinogen-III decarboxylase (COG0407; EC 4.1.1.37): GCE65_RS09495 (WP_153878214.1, 358 aa)
  uroporphyrinogen III + 4 H(+) = coproporphyrinogen III + 4 CO2
- HemN, Coproporphyrinogen III oxidase, SAM-dependent (COG0635; EC 1.3.98.3): GCE65_RS08565 (WP_153878086.1, 403 aa)
  coproporphyrinogen III + 2 S-adenosyl-L-methionine = protoporphyrinogen IX + 2 5'-deoxyadenosine + 2 L-methionine + 2 CO2
- HemY, Protoporphyrinogen IX oxidase (COG1232; EC 1.3.3.4): GCE65_RS09490 (WP_153878213.1, 547 aa)
  protoporphyrinogen IX + 3 O2 = protoporphyrin IX + 3 H2O2
- HemH, Protoheme ferro-lyase (ferrochelatase) (COG0276; EC 4.99.1.1): GCE65_RS09480 (WP_228759875.1, 399 aa)
Not found in this genome: HemF (COG0408), FldA (COG0716), HemJ (COG1981), CysG2 (COG1648)
